Organism: Equus caballus

Ligands in cell-cell communication lists:
CADM1: listed by ConnectomeDB2025; inferred from the human pair; PMID 15741237, 30131958
CADM2: listed by ConnectomeDB2025; inferred from the human pair; PMID 30131958
[this receptor]: listed by ConnectomeDB2025; inferred from the human pair; PMID 15741237, 30131958
CADM4: listed by ConnectomeDB2025; inferred from the human pair; PMID 30131958
NECTIN1: listed by ConnectomeDB2025; inferred from the human pair; PMID 15741237
NECTIN3: listed by ConnectomeDB2025; inferred from the human pair; PMID 15741237

Receptor: CADM3